Organism: Asparagus officinalis
Source: MapMan bin assignment (PLAZA 5.0)

Basal factor (1):
evm.TU.AsparagusV1_05.3107.V1.1

Initiation factor (2):
evm.TU.AsparagusV1_05.463.V1.1, evm.TU.AsparagusV1_08.1188.V1.1

Initiation factor (6):
evm.TU.AsparagusV1_10.990.V1.1, evm.TU.AsparagusV1_10.379.V1.1, evm.TU.AsparagusV1_10.380.V1.1, evm.TU.AsparagusV1_10.934.V1.1, evm.TU.AsparagusV1_10.378.V1.1, evm.TU.AsparagusV1_Unassigned.699.V1.1

CCG-interacting transcriptional regulator (1):
evm.TU.AsparagusV1_07.3067.V1.1

TFIf basal factor heterodimer (2):
evm.TU.AsparagusV1_03.1401.V1.1, evm.TU.AsparagusV1_09.1508.V1.1

Termination factor (2):
evm.TU.AsparagusV1_07.3467.V1.1, evm.TU.AsparagusV1_04.328.V1.1

MapMan bin: RNA biosynthesis > RNA polymerase I-dependent transcription
Identifier: 15.2
Parent bin: RNA biosynthesis
Child terms with annotated genes: RNA biosynthesis > RNA polymerase I-dependent transcription > basal transcription factor (TFIa/RRN3) (1); RNA biosynthesis > RNA polymerase I-dependent transcription > transcription initiation factor (BRP1) (2); RNA biosynthesis > RNA polymerase I-dependent transcription > transcription initiation factor (CCG/MEE12) (6); RNA biosynthesis > RNA polymerase I-dependent transcription > CCG-interacting transcriptional regulator (CBP) (1); RNA biosynthesis > RNA polymerase I-dependent transcription > TFIf basal transcription factor heterodimer (2); RNA biosynthesis > RNA polymerase I-dependent transcription > transcription termination factor (TTF1) (2)
